L-arginine biosynthesis in Massilia cavernae

Class: Amino-acid biosynthesis. Proteins placed by automatic annotation (unreviewed entries).

Sub-pathway: N(2)-acetyl-L-ornithine from L-glutamate
Step 1 of 4: amino-acid N-acetyltransferase (EC 2.3.1.1). Genes: argA (D3872_09065, A0A418Y107)
  L-glutamate + acetyl-CoA = N-acetyl-L-glutamate + CoA + H(+) [RHEA:24292]
Step 1 of 4: amino-acid N-acetyltransferase (EC 2.3.1.1); glutamate N-acetyltransferase (EC 2.3.1.35). Genes: argJ (D3872_22800, A0A418XAB3)
  L-glutamate + acetyl-CoA = N-acetyl-L-glutamate + CoA + H(+) [RHEA:24292]
  N(2)-acetyl-L-ornithine + L-glutamate = N-acetyl-L-glutamate + L-ornithine [RHEA:15349]
Step 2 of 4: acetylglutamate kinase (EC 2.7.2.8). Genes: argB (D3872_11835, A0A418XT95)
  N-acetyl-L-glutamate + ATP = N-acetyl-L-glutamyl 5-phosphate + ADP [RHEA:14629]
Step 3 of 4: N-acetyl-gamma-glutamyl-phosphate reductase (EC 1.2.1.38). Genes: argC (D3872_13580, A0A418XS96)
  N-acetyl-L-glutamate 5-semialdehyde + phosphate + NADP(+) = N-acetyl-L-glutamyl 5-phosphate + NADPH + H(+) [RHEA:21588]
Step 4 of 4: acetylornithine transaminase (EC 2.6.1.11). Genes: astC (D3872_23910, A0A418X7I0)
  N(2)-acetyl-L-ornithine + 2-oxoglutarate = N-acetyl-L-glutamate 5-semialdehyde + L-glutamate [RHEA:18049]

Sub-pathway: carbamoyl phosphate from bicarbonate
Step 1 of 1: carbamoyl-phosphate synthase (glutamine-hydrolyzing) (EC 6.3.5.5). Genes: carA (D3872_22525, A0A418XAI2), carA (D3872_15340, A0A418XRJ4)
  hydrogencarbonate + L-glutamine + 2 ATP + H2O = carbamoyl phosphate + L-glutamate + 2 ADP + phosphate + 2 H(+) [RHEA:18633]
  L-glutamine + H2O = L-glutamate + NH4(+) [RHEA:15889]
Step 1 of 1: carbamoyl-phosphate synthase (glutamine-hydrolyzing) (EC 6.3.5.5); carbamoyl-phosphate synthase (ammonia) (EC 6.3.4.16). Genes: carB (D3872_22530, A0A418XAE1)
  hydrogencarbonate + L-glutamine + 2 ATP + H2O = carbamoyl phosphate + L-glutamate + 2 ADP + phosphate + 2 H(+) [RHEA:18633]
  hydrogencarbonate + NH4(+) + 2 ATP = carbamoyl phosphate + 2 ADP + phosphate + 2 H(+) [RHEA:18029]

Sub-pathway: L-arginine from L-ornithine and carbamoyl phosphate
Step 1 of 3: ornithine carbamoyltransferase (EC 2.1.3.3). Genes: argF (D3872_23625, A0A418X7U9)
  carbamoyl phosphate + L-ornithine = L-citrulline + phosphate + H(+) [RHEA:19513]
Step 2 of 3: argininosuccinate synthase (EC 6.3.4.5). Genes: argG (D3872_23620, A0A418X7T6)
  L-citrulline + L-aspartate + ATP = 2-(N(omega)-L-arginino)succinate + AMP + diphosphate + H(+) [RHEA:10932]
Step 3 of 3: argininosuccinate lyase (EC 4.3.2.1). Genes: argH (D3872_06185, A0A418Y5F2)
  2-(N(omega)-L-arginino)succinate = fumarate + L-arginine [RHEA:24020]

Not placed at a step:
Other members. Genes: D3872_15195 (A0A418XRC7)
